EMBL GEMs Methylovulum miyakonense HT12: Inorganic Ion Transport and Metabolism
Organism: Methylovulum miyakonense HT12
36 reactions and 25 genes.
The model file names no subsystems; reactions are grouped by the subsystem or pathway that their identifiers have in BiGG, VMH, KEGG or MetaCyc, so a group may be only a fragment of its pathway.

1. Chloride transport out via proton antiport (2:1) (periplasm) (CLt3_2pp)
   H+ [cytosol] + 2 Chloride [periplasm] -> 2 Chloride [cytosol] + H+ [periplasm]

2. Cuprous Oxidase (Cu+1) (CU1Opp), EC 1.16.3
   4 Cu+ + 4 H+ + O2 -> 4 Cu2+ + 2 H2O  (periplasm)
   Genes: WP_019865356.1 or WP_019866755.1

3. Copper transport in via permease (no H+) (CU2tpp)
   Cu2+ [periplasm] -> Cu2+ [cytosol]
   Genes: WP_019865750.1

4. FMNH2-dependent monooxygenase (FDMO), EC 1.14.14.5
   Reduced FMN + Isethionic acid + O2 -> FMN + Glycolaldehyde + H+ + H2O + Sulfite  (cytosol)
   Genes: WP_019868565.1

5. FMNH2-dependent monooxygenase (methanesulfonate) (FDMO2), EC 1.14.14.5
   Reduced FMN + Methanesulfonate + O2 -> Formaldehyde + FMN + H+ + H2O + Sulfite  (cytosol)
   Genes: WP_019868565.1

6. FMNH2-dependent monooxygenase (ethanesulfonate) (FDMO3)
   Ethanesulfonate + Reduced FMN + O2 -> Acetaldehyde + FMN + H+ + H2O + Sulfite  (cytosol)
   Genes: WP_019868565.1

7. FMNH2-dependent monooxygenase (butanesulfonate) (FDMO4), EC 1.14.14.5
   Butanesulfonate + Reduced FMN + O2 -> Butanal + FMN + H+ + H2O + Sulfite  (cytosol)
   Genes: WP_019868565.1

8. FMNH2-dependent monooxygenase (sulfoacetate) (FDMO6)
   Reduced FMN + O2 + Sulfoacetate -> FMN + Glyoxylate + H+ + H2O + Sulfite  (cytosol)
   Genes: WP_019868565.1

9. Iron (II) transport via ABC system (periplasm) (FE2abcpp)
   ATP [cytosol] + H2O [cytosol] + Fe2+ [periplasm] -> ADP [cytosol] + Fe2+ [cytosol] + H+ [cytosol] + Phosphate [cytosol]
   Genes: WP_019866303.1

10. Iron (+2) transport in via permease (no H+) (FE2tpp)
   Fe2+ [periplasm] -> Fe2+ [cytosol]
   Genes: WP_019865750.1

11. Ferroxidase (FEROpp), EC 1.16.3.1
   4 Fe2+ + 4 H+ + O2 -> 4 Fe3+ + 2 H2O  (periplasm)
   Genes: WP_019865356.1 or WP_019866755.1

12. Magnesium (+2) transport in via diffusion (MG2tpp)
   Magnesium [periplasm] -> Magnesium [cytosol]
   Genes: WP_019867716.1

13. Magnesium (Mg+2) ABC transporter (ubtake, periplasm) (MG2uabcpp), EC 3.6.3.2
   ATP [cytosol] + H2O [cytosol] + Magnesium [periplasm] -> ADP [cytosol] + H+ [cytosol] + Magnesium [cytosol] + Phosphate [cytosol]
   Genes: WP_019865773.1 or WP_019866169.1

14. Molybdate transport via ABC system (periplasm) (MOBDabcpp), EC 3.6.3.29
   ATP [cytosol] + H2O [cytosol] + Molybdate [periplasm] -> ADP [cytosol] + H+ [cytosol] + Molybdate [cytosol] + Phosphate [cytosol]
   Genes: WP_019868501.1 and WP_019868502.1 and WP_019868504.1 and WP_019868505.1

15. Sodium transport out via proton antiport (cytoplasm to periplasm) (NAt3pp)
   Sodium [cytosol] + H+ [periplasm] -> H+ [cytosol] + Sodium [periplasm]
   Genes: WP_019867195.1

16. Ammonia reversible transport (periplasm) (NH4tpp)
   Ammonium [periplasm] <-> Ammonium [cytosol]
   Genes: WP_019866984.1 or WP_019867833.1 (can also be spontaneous)

17. O2 transport via diffusion (periplasm) (O2tpp)
   O2 [periplasm] <-> O2 [cytosol]
   Genes: none (spontaneous)

18. Phosphate transport via ABC system (uptake, periplasm) (PIuabcpp), EC 3.6.3.27
   ATP [cytosol] + H2O [cytosol] + Phosphate [periplasm] -> ADP [cytosol] + H+ [cytosol] + 2 Phosphate [cytosol]
   Genes: WP_019866317.1 and WP_019866318.1 and WP_019866319.1 and WP_019866322.1

19. Salmochelin S4 Fe III transport via ABC system periplasm (SALCHS4FEabcpp)
   ATP [cytosol] + H2O [cytosol] + Salmochelin-S4-Fe-III [periplasm] -> ADP [cytosol] + H+ [cytosol] + Phosphate [cytosol] + Salmochelin-S4-Fe-III [cytosol]

20. Salmochelin S4 Fe III reduction Fe III unloading (SALCHS4FER3)
   Reduced riboflavin + 2 Salmochelin-S4-Fe-III -> 2 Fe2+ + 2 H+ + Riboflavin + 2 Salmochelin-S4  (cytosol)

21. Salmochelin S4 transport secretion periplasm (SALCHS4tex)
   H+ [periplasm] + Salmochelin-S4 [periplasm] -> H+ [cytosol] + Salmochelin-S4 [extracellular space]

22. Sulfate transport via ABC system (periplasm) (SULabcpp), EC 3.6.3.25
   ATP [cytosol] + H2O [cytosol] + Sulfate [periplasm] -> ADP [cytosol] + H+ [cytosol] + Phosphate [cytosol] + Sulfate [cytosol]
   Genes: WP_019868501.1 and WP_019868502.1 and WP_019868504.1 and WP_019868505.1

23. Thiosulfate transport via ABC system (periplasm) (TSULabcpp), EC 3.6.3.25
   ATP [cytosol] + H2O [cytosol] + Thiosulfate [periplasm] -> ADP [cytosol] + H+ [cytosol] + Phosphate [cytosol] + Thiosulfate [cytosol]
   Genes: WP_019868501.1 and WP_019868502.1 and WP_019868504.1 and WP_019868505.1

24. Cadmium (Cd+2) transport out via proton antiport (periplasm) (CD2t3pp)
   Cadmium [cytosol] + H+ [periplasm] -> H+ [cytosol] + Cadmium [periplasm]
   Genes: WP_019864407.1

25. Cadmium (+2) transport in via permease (no H+) (CD2tpp)
   Cadmium [periplasm] -> Cadmium [cytosol]
   Genes: WP_019865750.1

26. Cobalt (Co+2) transport out via proton antiport (periplasm) (COBALT2t3pp)
   Co2+ [cytosol] + H+ [periplasm] -> H+ [cytosol] + Co2+ [periplasm]
   Genes: WP_019864407.1

27. Cobalt transport in via permease (no H+) (COBALT2tpp)
   Co2+ [periplasm] -> Co2+ [cytosol]
   Genes: WP_019865750.1 or WP_019867716.1

28. Potassium transport in via proton symport (periplasm) (Kt2pp)
   H+ [periplasm] + Potassium [periplasm] -> H+ [cytosol] + Potassium [cytosol]
   Genes: WP_019866806.1 or WP_019868537.1 or WP_019868549.1

29. Potassium transport out via proton antiport (periplasm) (Kt3pp)
   Potassium [cytosol] + H+ [periplasm] -> H+ [cytosol] + Potassium [periplasm]
   Genes: WP_019865316.1

30. Manganese (Mn+2) transport out via proton antiport (periplasm) (MN2t3pp)
   Mn2+ [cytosol] + H+ [periplasm] -> H+ [cytosol] + Mn2+ [periplasm]
   Genes: WP_019864407.1

31. Manganese transport in via permease (no H+) (MN2tpp)
   Mn2+ [periplasm] -> Mn2+ [cytosol]
   Genes: WP_019865750.1

32. Nickle (Ni+2) transport out via proton antiport (periplasm) (NI2t3pp)
   Nickel [cytosol] + H+ [periplasm] -> H+ [cytosol] + Nickel [periplasm]
   Genes: WP_019864407.1

33. Nickel (+2) transport in via permease (no H+) (NI2tpp)
   Nickel [periplasm] -> Nickel [cytosol]
   Genes: WP_019867716.1

34. Zinc (Zn+2) ABC transporter, efflux (periplasm) (ZN2abcpp), EC 3.6.3.5
   ATP [cytosol] + H2O [cytosol] + Zinc [cytosol] -> ADP [cytosol] + H+ [cytosol] + Phosphate [cytosol] + Zinc [periplasm]
   Genes: WP_019866142.1

35. Zinc transport in via permease (no H+) (ZN2tpp)
   Zinc [periplasm] -> Zinc [cytosol]
   Genes: WP_019865750.1

36. Zinc (Zn+2) transport out via proton antiport (periplasm) (ZN2t3pp)
   Zinc [cytosol] + H+ [periplasm] -> H+ [cytosol] + Zinc [periplasm]
   Genes: WP_019864407.1